Organism: Saccharopolyspora shandongensis. Proteins placed by automatic annotation (unreviewed entries).

Member: glycine hydroxymethyltransferase (EC 2.1.2.1). Genes: glyA (SAMN05216215_1003141, A0A1H2TLB5)
  (6R)-5,10-methylene-5,6,7,8-tetrahydrofolate + glycine + H2O = (6S)-5,6,7,8-tetrahydrofolate + L-serine [RHEA:15481]
Member: methylenetetrahydrofolate reductase (NADH) (EC 1.5.1.54); methylenetetrahydrofolate reductase [NAD(P)H] (EC 1.5.1.20). Genes: SAMN05216215_100370 (A0A1H2TDU5), SAMN05216215_1009188 (A0A1H3AME7), SAMN05216215_103296 (A0A1H3LYN8)
  (6S)-5-methyl-5,6,7,8-tetrahydrofolate + NAD(+) = (6R)-5,10-methylene-5,6,7,8-tetrahydrofolate + NADH + H(+) [RHEA:19821]
Member: formate--tetrahydrofolate ligase (EC 6.3.4.3). Genes: fhs (SAMN05216215_100371, A0A1H2TE84)
  (6S)-5,6,7,8-tetrahydrofolate + formate + ATP = (6R)-10-formyltetrahydrofolate + ADP + phosphate [RHEA:20221]
Member: methenyltetrahydrofolate cyclohydrolase (EC 3.5.4.9); methylenetetrahydrofolate dehydrogenase (NADP(+)) (EC 1.5.1.5). Genes: folD (SAMN05216215_1009138, A0A1H3AI56), folD (SAMN05216215_104441, A0A1H3PWZ4)
  (6R)-5,10-methenyltetrahydrofolate + H2O = (6R)-10-formyltetrahydrofolate + H(+) [RHEA:23700]
  (6R)-5,10-methylene-5,6,7,8-tetrahydrofolate + NADP(+) = (6R)-5,10-methenyltetrahydrofolate + NADPH [RHEA:22812]

Pathway: tetrahydrofolate interconversion (one-carbon metabolism) in Saccharopolyspora shandongensis.
